Organism: Triticum turgidum
Source: MapMan bin assignment (PLAZA 5.0)

Genes assigned to this bin (2):
- TRITD6Av1G192440
- TRITD6Bv1G183470

MapMan bin: Cell cycle organisation > DNA replication > telomere replication > telomerase ribonucleoprotein complex > associated TERT:POT-interacting component ARM
Identifier: 13.2.5.1.3
Parent bin: Cell cycle organisation > DNA replication > telomere replication > telomerase ribonucleoprotein complex
